Organism: Panicum hallii
Source: MapMan bin assignment (PLAZA 5.0)

Genes assigned to this bin (1):
- Pahal.5G290400

MapMan bin: RNA processing > organelle machinery > RNA modification > C-to-U RNA editing > PPR-type RNA editing factor activities > RNA editing factor (OTP71)
Identifier: 16.11.3.3.4.27
Parent bin: RNA processing > organelle machinery > RNA modification > C-to-U RNA editing > PPR-type RNA editing factor activities
